A KEGG organism pathway
Organism: Methylophaga pinxianii (Prokaryotes > Bacteria > other Gammaproteobacteria > Methylophaga)
Genes are placed on KEGG's reference pathway by orthology. The organism may not use every step.

Reactions
- UDP-glucose <=> UDP-glucuronate. UDP-glucose + H2O + 2 NAD+ <=> UDP-glucuronate + 2 NADH + 2 H+ (R00286, EC 1.1.1.22). Catalysed by UDPglucose 6-dehydrogenase: LGT42_012895.
- D-Glucose 1-phosphate => UDP-glucose. UTP + D-Glucose 1-phosphate <=> Diphosphate + UDP-glucose (R00289, EC 2.7.7.9). Catalysed by UTP--glucose-1-phosphate uridylyltransferase: galU (LGT42_011490), galU (LGT42_011520).
- D-Ribulose 5-phosphate <=> D-Xylulose 5-phosphate (R01529, EC 5.1.3.1). Catalysed by ribulose-phosphate 3-epimerase: rpe (LGT42_009845).
- D-Ribulose <=> D-Ribulose 5-phosphate. ATP + D-Ribulose <=> ADP + D-Ribulose 5-phosphate (R01526, EC 2.7.1.47). Catalysed by D-ribulokinase: LGT42_009020.
- D-Ribulose 1-phosphate <=> Glycerone phosphate + Glycolaldehyde (R12696, EC 4.1.2.17). Catalysed by L-fuculose-phosphate aldolase: LGT42_004395.

The pathway described above: Pentose and glucuronate interconversions - Methylophaga pinxianii
KEGG pathway mpin00040
Class: Metabolism > Carbohydrate metabolism
